L-arginine degradation via ADI pathway in Kitasatospora griseola

Class: Amino-acid degradation. Proteins placed by automatic annotation (unreviewed entries).

Sub-pathway: carbamoyl phosphate from L-arginine
Step 1 of 2: arginine deiminase (EC 3.5.3.6). Genes: arcA (TR51_01930, A0A0D0Q1I0)
  L-arginine + H2O = L-citrulline + NH4(+) [RHEA:19597]
